Polyketide sugar unit biosynthesis - Dinoroseobacter shibae
KEGG pathway dsh00523
Organism: Dinoroseobacter shibae (Prokaryotes > Bacteria > Alphaproteobacteria > Dinoroseobacter)
Genes are placed on KEGG's reference pathway by orthology. The organism may not use every step.
Class: Metabolism > Metabolism of terpenoids and polyketides

dTDP-L-Rha biosynthesis, Glc-1P => dTDP-L-Rha (module M00793, complete in this genome)
1) D-Glucose 1-phosphate => dTDP-glucose. dTTP + D-Glucose 1-phosphate <=> Diphosphate + dTDP-glucose (R02328, EC 2.7.7.24). Catalysed by glucose-1-phosphate thymidylyltransferase: rfbA (Dshi_4118).
2) dTDP-glucose => dTDP-4-oxo-6-deoxy-D-glucose. dTDP-glucose <=> dTDP-4-oxo-6-deoxy-D-glucose + H2O (R06513, EC 4.2.1.46). Catalysed by dTDP-glucose 4,6-dehydratase: rfbB (Dshi_4115).
3) dTDP-4-oxo-6-deoxy-D-glucose <=> dTDP-4-dehydro-beta-L-rhamnose (R06514, EC 5.1.3.13). Catalysed by dTDP-4-dehydrorhamnose 3,5-epimerase: rfbC (Dshi_4114).
4) dTDP-4-dehydro-beta-L-rhamnose => dTDP-L-rhamnose. dTDP-L-rhamnose + NADP+ <=> dTDP-4-dehydro-beta-L-rhamnose + NADPH + H+ (R02777, EC 1.1.1.133). Catalysed by dTDP-4-dehydrorhamnose reductase: rfbD (Dshi_4117).

Compounds on the reference map, across all species
D-Glucose 1-phosphate; dTDP-4-dehydro-beta-L-rhamnose; dTDP-glucose; dTDP-6-deoxy-beta-L-talose; dTDP-L-rhamnose; dTDP-4-amino-4,6-dideoxy-D-glucose; dTDP-D-glucuronate; dTDP-3,4-dioxo-2,6-dideoxy-D-glucose; dTDP-D-fucose; dTDP-4-dimethylamino-4,6-dideoxy-5-C-methyl-D-allose; dTDP-4-oxo-5-C-methyl-L-rhamnose; dTDP-4-amino-4,6-dideoxy-5-C-methyl-D-allose; dTDP-4-oxo-6-deoxy-D-glucose; dTDP-3-oxo-6-deoxy-D-glucose; dTDP-3-oxo-4,6-dideoxy-D-glucose; dTDP-3-amino-3,4,6-trideoxy-D-glucose; dTDP-D-desosamine; dTDP-6-deoxy-D-allose; dTDP-3-methyl-4-oxo-2,6-dideoxy-L-allose; dTDP-L-mycarose; Maltol; dTDP-L-megosamine; dTDP-L-olivose; dTDP-L-oleandrose; dTDP-4-oxo-2,6-dideoxy-D-glucose; dTDP-3-amino-3,6-dideoxy-D-glucose; dTDP-4-oxo-6-deoxy-D-allose; dTDP-4-oxo-2,6-dideoxy-L-mannose; dTDP-4-oxo-2,6-dideoxy-D-allose; dTDP-D-mycaminose; dTDP-3-amino-2,3,6-trideoxy-4-keto-D-glucose; dTDP-5-dimethyl-L-lyxose; dTDP-3-oxo-2,6-dideoxy-D-glucose; dTDP-2,6-dideoxy-D-kanosamine; dTDP-D-angolosamine; dTDP-4-oxo-2,3,6-trideoxy-D-glucose; dTDP-4-amino-2,3,4,6-tetradeoxy-D-glucose; dTDP-D-forosamine; dTDP-3-methyl-4-oxo-2,6-dideoxy-D-glucose; dTDP-3-amino-3,6-dideoxy-alpha-D-galactopyranose; dTDP-3-dimethylamino-3,6-dideoxy-alpha-D-galactopyranose; dTDP-3-dehydro-6-deoxy-alpha-D-galactopyranose; dTDP-3-acetamido-3,6-dideoxy-alpha-D-galactopyranose; dTDP-alpha-D-fucofuranose; dTDP-3-O-methyl-4-oxo-2,6-dideoxy-L-mannose; dTDP-3-N,N-dimethylamino-2,3,6-trideoxy-4-keto-D-glucose; dTDP-3-N,N-dimethylamino-4-oxo-2,3,6-trideoxy-L-allose; dTDP-4-hydroxyamino-4,6-dideoxy-alpha-D-glucose; dTDP-4-deoxy-4-thio-alpha-D-digitoxose; dTDP-3-O-methyl-beta-L-rhamnose; dTDP-4-oxo-alpha-D-xylose; dTDP-4-oxo-2-deoxy-alpha-D-pentos-2-ene; dTDP-4-oxo-2-deoxy-beta-L-xylose; dTDP-4-amino-2,4-dideoxy-beta-L-xylose; dTDP-4-methylamino-2,4-dideoxy-beta-L-xylose; dTDP-4-ethylamino-3-O-methyl-2,4-dideoxy-L-threo-pentopyranose; dTDP-3-methyl-4-oxo-alpha-D-ribopyranose; dTDP-madurosamine

Modules complete in this genome
* dTDP-L-Rha biosynthesis, Glc-1P => dTDP-L-Rha (M00793)

Related pathways
* Novobiocin biosynthesis; Amino sugar and nucleotide sugar metabolism; Streptomycin biosynthesis
